Membrane Metabolism in Chryseobacterium vrystaatense LMG 22846
Subsystem of EMBL GEMs Chryseobacterium vrystaatense LMG 22846, a genome-scale metabolic model of Chryseobacterium vrystaatense LMG 22846. It holds 11 reactions and 4 genes.
The model file names no subsystems; reactions are grouped by the subsystem or pathway that their identifiers have in BiGG, VMH, KEGG or MetaCyc, so a group may be only a fragment of its pathway.

reaction | equation | compartment | EC | gene rule | PMID
FASm220 | 3 H+ + (S)-Methylmalonyl-CoA + 2 NADPH + Arachidic acid → CO2 + CoA + H2O + 2 NADP+ + Methyl behenic acid | cytosol | - | WP_051890127.1 | -
FASm240 | 3 H+ + (S)-Methylmalonyl-CoA + 2 NADPH + Methyl behenic acid → CO2 + CoA + H2O + 2 NADP+ + Dimethyl lignoceric acid | cytosol | - | WP_051890127.1 | -
FASm260 | 3 H+ + (S)-Methylmalonyl-CoA + 2 NADPH + Dimethyl lignoceric acid → CO2 + CoA + H2O + 2 NADP+ + Tri-methyl hexacosanoate | cytosol | - | WP_051890127.1 | -
FASm280 | 3 H+ + (S)-Methylmalonyl-CoA + 2 NADPH + Tri-methyl hexacosanoate → CO2 + CoA + H2O + 2 NADP+ + Tetra-methyl octacosanoate | cytosol | - | WP_051890127.1 | -
PDIMAS | 2 H+ + 2 Tetra-methyl octacosanoate + Phthiocerol A → 2 H2O + Phthiocerol dimycocerosate A (Mtb) | cytosol | - | WP_051890129.1 | -
GGLUCT2 | 5 L Glutamyl L alanine → L-Alanine + 5-Oxoproline | cytosol | - | - | -
ARACHTA | Acyl carrier protein + Arachidyl coenzyme A ⇌ CoA + Eicosanoyl-ACP (n-C20:0) | cytosol | - | - | -
PREPTHS | 14 H+ + 2 Malonyl-CoA + 2 (S)-Methylmalonyl-CoA + 10 NADPH + Eicosanoyl-ACP (n-C20:0) → 2 CO2 + 4 CoA + 5 H2O + 10 NADP+ + Phthiocerol precursor bound ACP | cytosol | - | WP_034749976.1 and WP_051890119.1 and WP_051890127.1 | -
PREPHACPH | H2O + Phthiocerol precursor bound ACP → Acyl carrier protein + H+ + Phthiocerol precursor | cytosol | - | - | -
PHTHDLS | H+ + Phthiocerol precursor → CO2 + Phthiodolone | cytosol | - | - | -
PHTHS | S-Adenosyl-L-methionine + NADPH + Phthiodolone → S-Adenosyl-L-homocysteine + NADP+ + Phthiocerol A | cytosol | - | - | -

Genes: WP_051890127.1, WP_051890129.1, WP_034749976.1, WP_051890119.1